Porphyrin and chlorophyll metabolism in unclassified RF39 Mollicutes (metagenomic species pangenome msp_1995)
Subsystem of Gut microbiome atlas model msp_1995, a genome-scale metabolic model of unclassified RF39 Mollicutes (metagenomic species pangenome msp_1995). It holds 12 reactions.
The model file names no subsystems; reactions are grouped by the subsystem or pathway that their identifiers have in BiGG, VMH, KEGG or MetaCyc, so a group may be only a fragment of its pathway.

reaction | equation | compartment | EC | gene rule | PMID
rxn00029: 5-Aminolevulinate hydro-lyase(adding 5-aminolevulinate and | 2 5-Aminolevulinate → 2 H2O + H+ + Porphobilinogen | cytosol | 4.2.1.24 | - | -
rxn00060: Porphobilinogen ammonia-lyase (polymerizing) | H2O + 4 Porphobilinogen → 4 NH3 + Hydroxymethylbilane | cytosol | 2.5.1.61, 4.3.1.8 | - | -
rxn02264: Hydroxymethylbilane hydro-lyase(cyclizing) | Hydroxymethylbilane ⇌ H2O + UroporphyrinogenIII | cytosol | 4.2.1.75 | - | -
rxn00056: Fe(II):oxygen oxidoreductase | O2 + 4 H+ + 4 Fe2+ → 2 H2O + 4 fe3 | cytosol | 1.16.3.1 | - | -
rxn00224: Protoporphyrin ferro-lyase | Protoporphyrin + Fe2+ → Heme + 2 H+ | cytosol | 4.99.1.1 | - | -
rxn01629: (S)-4-Amino-5-oxopentanoate 4,5-aminomutase | 5-Aminolevulinate ⇌ L-Glutamate1-semialdehyde | cytosol | 5.4.3.8 | - | -
rxn06591: L-glutamate-semialdehyde: NADP+ | NADPH + H+ + L-Glutamyl-tRNA-Glu ⇌ NADP + L-Glutamate1-semialdehyde + tRNA-Glu | cytosol | 1.2.1.70 | - | -
rxn06937: L-Glutamate:tRNA(Glu) ligase (AMP-forming) | ATP + L-Glutamate + H+ + tRNA-Glu → PPi + AMP + L-Glutamyl-tRNA-Glu | cytosol | 6.1.1.17, 6.1.1.24 | - | -
rxn03150: alpha-ribazole 5-phosphate phosphatase | H2O + alpha-Ribazole 5'-phosphate → Phosphate + H+ + alpha-Ribazole | cytosol | 3.1.3.73 | - | -
rxn03514: S-adenosyl-L-methionine:precorrin-4 C11 methyltransferase | S-Adenosyl-L-methionine + Precorrin 4 ⇌ S-Adenosyl-homocysteine + H+ + Precorrin 5 | cytosol | 2.1.1.133 | - | -
rxn04048: cobalt-precorrin-4 methyltransferase | S-Adenosyl-L-methionine + Cobalt-precorrin 4 ⇌ S-Adenosyl-homocysteine + Cobalt-precorrin 5 | cytosol | 2.1.1.133 | - | -
rxn04704: coproporphyrinogen-III:S-adenosyl-L-methionine | 2 S-Adenosyl-L-methionine + CoproporphyrinogenIII ⇌ 2 CO2 + 2 L-Methionine + ProtoporphyrinogenIX + 2 5'-Deoxyadenosine | cytosol | 1.3.99.22 | - | -